Organism: Avicennia marina
Source: MapMan bin assignment (PLAZA 5.0)

Genes assigned to this bin (11):
MSTRG.14046, MSTRG.18874, MSTRG.1495, MSTRG.11616, MSTRG.13298, MSTRG.1724, MSTRG.15847, MSTRG.1119, MSTRG.25428, MSTRG.25426, MSTRG.14832

MapMan bin: Protein modification > phosphorylation > TKL protein kinase superfamily > G-Lectin protein kinase families > protein kinase (SD-2)
Identifier: 18.4.1.24.2
Parent bin: Protein modification > phosphorylation > TKL protein kinase superfamily > G-Lectin protein kinase families
